urea cycle

Organism: Musa balbisiana
Source: MbalbisianaCyc enzyme list, placed on PMN pathways by enzyme name (computationally predicted pathway/genome database)

Identifier: PWY-4984
Synonyms: Krebs ornithine cycle; Krebs-Henseleit cycle
Pathway class: Nitrogen Compound Metabolism
Evidence in the reference record: computational

Summary (from the reference record of this pathway):
General background: L-arginine is an essential protein amino acid which is involved in a variety of vital cellular and developmental functions and is metabolized in several pathways, e.g. in the urea cycle (this pathway). Arginine contributes to the biosynthesis of polyamines (compare superpathway of polyamine biosynthesis), represents a storage and transport form of nitrogen and is a precursor for the formation of the signaling molecule nitric oxide (NO) (see citrulline-nitric oxide cycle) [PMID 13958361]. It has been shown that in plants arginine embodies the highest amount of free amino acid nitrogen which can reach up to 50% in developing seedlings [PMID 16666818]. In this cycle urea is formed from two amino groups stemming from arginine and ammonia. In comparison to ammonia urea is a rather nontoxic compound and may serve as storage compound for recyclable nitrogen. About the pathway: Most but not all enzymes involved in the urea cycle have been characterized in plants. While information about argininosuccinate synthase and carbamoyl phosphate synthase (ammonia) remains sparse the three residual enzymes, ornithine carbamoyltransferase, argininosuccinate lyase and arginase have been distinguished in Arabidopsis thaliana. The cDNA encoding for ornithine carbamoyltransferase (OTC) catalyzing the formation of citrulline has been identified from a T-DNA-tagged mutant [PMID 10561504] and the argininosuccinate lyase, the enzyme that reversibly converts argininosuccinate to arginine and fumarate has been partially purified from Arabidopsis [PMID 17651442]. The last step in the pathway the hydrolyzation of arginine to form ornithine under the liberation of urea is catalyzed by arginase. The enzymatic activity has bee confirmed by functional complementation of an arginase-deficient yeast mutant [PMID 7770544]. Arginase has been localized to mitochondria in soybean [PMID 10787060] which is also expected to be the case for other plants. Therefore arginine must enter the mitochondrion for further metabolization (e.g. arginase), and the resulting ornithine is exported from this organelle indicating the existence of amino acid transporters involved in the pathway. Recently mitochondrial transporters specific for arginine have been found and characterized in Arabidopsis supporting the current view of the pathway [PMID 16730327].

Reactions in order:
1. 2 ATP + hydrogen carbonate + ammonium => 2 ADP + phosphate + carbamoyl phosphate + 2 H+ (EC 6.3.4.16; RXN-13202)
   enzyme: ammonia-dependent carbamoyl-phosphate synthase, encoded by ITC1587_BCHR3_G07831, ITC1587_BCHR6_G16543
2. L-ornithine + carbamoyl phosphate <=> H+ + L-citrulline + phosphate (EC 2.1.3.3; ORNCARBAMTRANSFER-RXN)
   enzyme: ornithine carbamoyltransferase, encoded by ITC1587_BCHR6_G15580
   follows step 5
3. L-aspartate + L-citrulline + ATP => H+ + L-arginino-succinate + diphosphate + AMP (EC 6.3.4.5; ARGSUCCINSYN-RXN)
   enzyme: argininosuccinate synthase, encoded by ITC1587_BCHR2_G04963
4. L-arginino-succinate => L-arginine + fumarate (EC 4.3.2.1; ARGSUCCINLYA-RXN)
   enzyme: argininosuccinate lyase, encoded by ITC1587_BCHR11_G32158
5. H2O + L-arginine => urea + L-ornithine (EC 3.5.3.1; ARGINASE-RXN)
   enzyme: arginase, encoded by ITC1587_BCHR4_G10311, ITC1587_BCHR4_G10312, ITC1587_BCHR5_G12951

Genes (8): ITC1587_BCHR3_G07831, ITC1587_BCHR6_G16543, ITC1587_BCHR6_G15580, ITC1587_BCHR2_G04963, ITC1587_BCHR11_G32158, ITC1587_BCHR4_G10311, ITC1587_BCHR4_G10312, ITC1587_BCHR5_G12951
